2754695.3 (emmamglass/ProbioticsAndWomensHealth): Vitamin B6 metabolism
Organism: Microvirga mediterraneensis
13 reactions and 11 genes.
The model file names no subsystems; reactions are grouped by the subsystem or pathway that their identifiers have in BiGG, VMH, KEGG or MetaCyc, so a group may be only a fragment of its pathway.
Gene identifiers with a prefix, such as moc:BB934_22715, appear to be sequence matches in KEGG and can belong to other species.

1. NAD-dependent threonine 4-phosphate dehydrogenase, EC 1.1.1.262
   4-(Phosphonooxy)-threonine + NAD <=> 2-Amino-3-oxo-4-phosphonooxybutyrate + NADH + H+  (cytosol)
   Genes: moc:BB934_22715 or rhj:HZY79_12550 or moc:BB934_16480

2. rxn05116
   H+ + 2-Amino-3-oxo-4-phosphonooxybutyrate => 3-Amino-2-oxopropyl phosphate + CO2  (cytosol)
   Genes: moc:BB934_22715 or rhj:HZY79_12550 or moc:BB934_16480

3. pyridoxine 5'-phosphate synthase, EC 2.6.99.2
   3-Amino-2-oxopropyl phosphate + 1-deoxy-D-xylulose5-phosphate => 2 H2O + Phosphate + H+ + Pyridoxine phosphate  (cytosol)
   Genes: moc:BB934_26850

4. 1.4.3.5 (Plastidal)
   Pyridoxine phosphate + O2 => Pyridoxal phosphate + H2O2  (cytosol)
   Genes: moc:BB934_05560 or elim:B2M23_17340

5. Rxnbwi-11.D, EC 2.7.1.35
   ATP + Pyridoxal <=> ADP + Pyridoxal phosphate + H+  (cytosol)
   Genes: moc:BB934_19400

6. 2.7.1.35 (Plastidal), EC 2.7.1.-
   ATP + Pyridoxol <=> ADP + H+ + Pyridoxine phosphate  (cytosol)
   Genes: moc:BB934_19400

7. Pyridoxine:oxygen oxidoreductase (deaminating), EC 1.1.3.12, 1.4.3.5
   Pyridoxol + O2 => Pyridoxal + H2O2  (cytosol)
   Genes: moc:BB934_05560 or elim:B2M23_17340

8. PYRIDOXINE-4-DEHYDROGENASE-RXN, EC 1.1.1.65
   NADP + Pyridoxol <=> NADPH + H+ + Pyridoxal  (cytosol)
   Genes: pko:PKOR_14065 or rru:Rru_A2876

9. Pyridoxamine:oxygen oxidoreductase (deaminating), EC 1.4.3.5
   PM + H2O + O2 => NH3 + H2O2 + Pyridoxal  (cytosol)
   Genes: moc:BB934_05560 or elim:B2M23_17340

10. O-Phospho-4-hydroxy-L-threonine phospho-lyase (adding water), EC 4.2.3.1
   H2O + 4-(Phosphonooxy)-threonine => 4-Hydroxy-L-threonine + Phosphate  (cytosol)
   Genes: moc:BB934_06045

11. 2.7.1.35 (Plastidal)
   ATP + PM <=> ADP + H+ + Pyridoxamine phosphate  (cytosol)
   Genes: moc:BB934_19400

12. 1.4.3.5 (Plastidal)
   Pyridoxamine phosphate + H2O + O2 => NH3 + Pyridoxal phosphate + H2O2  (cytosol)
   Genes: moc:BB934_05560 or elim:B2M23_17340

13. O-Phospho-4-hydroxy-L-threonine:2-oxoglutarate aminotransferase, EC 2.6.1.52
   4-(Phosphonooxy)-threonine + 2-Oxoglutarate <=> 2-Oxo-3-hydroxy-4-phosphobutanoate + L-Glutamate  (cytosol)
   Genes: moc:BB934_08390

Genes: moc:BB934_22715, rhj:HZY79_12550, moc:BB934_16480, moc:BB934_05560, elim:B2M23_17340, moc:BB934_06045, moc:BB934_19400, moc:BB934_08390, moc:BB934_26850, pko:PKOR_14065, rru:Rru_A2876